Organism: Sporisorium scitamineum. Proteins placed by automatic annotation (unreviewed entries).

Sub-pathway: AMP from IMP
Step 1 of 2: adenylosuccinate synthase (EC 6.3.4.4). Genes: SSCI86100.1 (A0A0F7S586)
  IMP + L-aspartate + GTP = N(6)-(1,2-dicarboxyethyl)-AMP + GDP + phosphate + 2 H(+) [RHEA:15753]
Step 2 of 2: adenylosuccinate lyase (EC 4.3.2.2). Genes: SSCI79620.1 (A0A0F7S9G1)
  (2S)-2-[5-amino-1-(5-phospho-beta-D-ribosyl)imidazole-4-carboxamido]succinate = 5-amino-1-(5-phospho-beta-D-ribosyl)imidazole-4-carboxamide + fumarate [RHEA:23920]
  N(6)-(1,2-dicarboxyethyl)-AMP = fumarate + AMP [RHEA:16853]

Pathway: AMP biosynthesis via de novo pathway (purine metabolism) in Sporisorium scitamineum.
